Organism: Gulosibacter molinativorax ON4, genome GCF_003010915.2 (Actinomycetota); 12 of 12 orthologous groups of one pathway present.

- ArgA, N-acetylglutamate synthase (COG1246; EC 2.3.1.1): GMOLON4_RS05840 (WP_084147248.1, 573 aa), GMOLON4_RS09950 (WP_026936424.1, 167 aa)
  L-glutamate + acetyl-CoA = N-acetyl-L-glutamate + CoA + H(+)
- ArgJ, Glutamate N-acetyltransferase (ornithine transacetylase) (COG1364; EC 2.3.1.1;EC 2.3.1.35): GMOLON4_RS01770 (WP_026937032.1, 387 aa)
  L-glutamate + acetyl-CoA = N-acetyl-L-glutamate + CoA + H(+); N(2)-acetyl-L-ornithine + L-glutamate = N-acetyl-L-glutamate + L-ornithine
- ArgB, N-acetylglutamate kinase (COG0548; EC 2.7.2.8): GMOLON4_RS01775 (WP_026937033.1, 307 aa)
  N-acetyl-L-glutamate + ATP = N-acetyl-L-glutamyl 5-phosphate + ADP
- ArgC, N-acetyl-gamma-glutamylphosphate reductase (COG0002; EC 1.2.1.38): GMOLON4_RS01765 (WP_026937031.1, 348 aa)
  N-acetyl-L-glutamate 5-semialdehyde + phosphate + NADP(+) = N-acetyl-L-glutamyl 5-phosphate + NADPH + H(+)
- ArgD, Acetylornithine aminotransferase (COG0160; EC 2.6.1.11): GMOLON4_RS01815 (WP_051266877.1, 443 aa), GMOLON4_RS09225 (WP_026937197.1, 441 aa), GMOLON4_RS12610 (WP_084147432.1, 443 aa)
  N(2)-acetyl-L-ornithine + 2-oxoglutarate = N-acetyl-L-glutamate 5-semialdehyde + L-glutamate
- ArgD, Acetylornithine aminotransferase (COG4992; EC 2.6.1.11;EC 2.6.1.17): GMOLON4_RS12730 (WP_026936571.1, 411 aa)
  N(2)-acetyl-L-ornithine + 2-oxoglutarate = N-acetyl-L-glutamate 5-semialdehyde + L-glutamate; N-succinyl-(2S,6S)-2,6-diaminopimelate + 2-oxoglutarate = (S)-2-succinylamino-6-oxoheptanedioate + L-glutamate
- ArgE, Acetylornithine deacetylase (COG0624; EC 3.5.1.16): GMOLON4_RS02635 (WP_051266227.1, 453 aa), GMOLON4_RS03035 (WP_035731829.1, 480 aa), GMOLON4_RS04085 (WP_026935830.1, 438 aa), GMOLON4_RS11535 (WP_051266752.1, 419 aa), GMOLON4_RS12470 (WP_026936527.1, 415 aa)
  N(2)-acetyl-L-ornithine + H2O = L-ornithine + acetate
- CarA, Carbamoylphosphate synthase small subunit (COG0505; EC 6.3.5.5): GMOLON4_RS03535 (WP_026936626.1, 384 aa)
  hydrogencarbonate + L-glutamine + 2 ATP + H2O = carbamoyl phosphate + L-glutamate + 2 ADP + phosphate + 2 H(+)
- CarB, Carbamoylphosphate synthase large subunit (COG0458; EC 6.3.5.5): GMOLON4_RS03540 (WP_026936627.1, 1110 aa)
  hydrogencarbonate + L-glutamine + 2 ATP + H2O = carbamoyl phosphate + L-glutamate + 2 ADP + phosphate + 2 H(+)
- ArgF, Ornithine carbamoyltransferase (COG0078; EC 2.1.3.3): GMOLON4_RS01780 (WP_026937034.1, 316 aa)
  carbamoyl phosphate + L-ornithine = L-citrulline + phosphate + H(+)
- ArgG, Argininosuccinate synthase (COG0137; EC 6.3.4.5): GMOLON4_RS02645 (WP_026936082.1, 474 aa)
  L-citrulline + L-aspartate + ATP = 2-(N(omega)-L-arginino)succinate + AMP + diphosphate + H(+)
- ArgH, Argininosuccinate lyase (COG0165; EC 4.3.2.1): GMOLON4_RS01785 (WP_026937035.1, 473 aa)
  2-(N(omega)-L-arginino)succinate = fumarate + L-arginine

Pathway or system: Arginine biosynthesis.
